# Protein biosynthesis > translation termination > ribosome recycling factor (RLI/ABCE)

Organism: Ananas comosus
Source: MapMan bin assignment (PLAZA 5.0)

Genes assigned to this bin (1):
- LOC109716387 (ABC transporter E family member 2)

Identifier: 17.6.1
Parent bin: Protein biosynthesis > translation termination
